Glycine biosynthesis in Halorubrum distributum JCM 9100

Class: Amino-acid biosynthesis. Proteins placed by automatic annotation (unreviewed entries).

Sub-pathway: glycine from L-serine
Step 1 of 1: glycine hydroxymethyltransferase (EC 2.1.2.1). Genes: glyA (C465_07513, M0ES96)
  (6R)-5,10-methylene-5,6,7,8-tetrahydrofolate + glycine + H2O = (6S)-5,6,7,8-tetrahydrofolate + L-serine [RHEA:15481]
